alpha-Linolenic acid metabolism - Phytohabitans suffuscus
KEGG pathway psuu00592
Organism: Phytohabitans suffuscus (Prokaryotes > Bacteria > Actinomycetota > Phytohabitans)
Projected from a reference pathway through KEGG orthologs, so not all of it need apply to this organism.
Class: Metabolism > Lipid metabolism

[Reactions]
  3-Oxo-OPC8-CoA => OPC6-CoA. OPC6-CoA + Acetyl-CoA <=> CoA + 3-Oxo-OPC8-CoA (R07891, EC 2.3.1.16). Catalysed by acetyl-CoA acyltransferase: fadA_2 (Psuf_033610), fadA_3 (Psuf_051990), Psuf_010940, fadA_1 (Psuf_012070).
  3-Oxo-OPC6-CoA => OPC4-CoA. OPC4-CoA + Acetyl-CoA <=> CoA + 3-Oxo-OPC6-CoA (R07895, EC 2.3.1.16). Catalysed by acetyl-CoA acyltransferase: fadA_2, fadA_3, Psuf_010940, fadA_1.
  3-Oxo-OPC4-CoA => (+)-7-Isojasmonic acid CoA. (+)-7-Isojasmonic acid CoA + Acetyl-CoA <=> CoA + 3-Oxo-OPC4-CoA (R07899, EC 2.3.1.16). Catalysed by acetyl-CoA acyltransferase: fadA_2, fadA_3, Psuf_010940, fadA_1.
